EMBL GEMs Propionispira raffinosivorans DSM 20765: Fatty acid activation
Organism: Propionispira raffinosivorans DSM 20765
3 reactions and 2 genes.
The model file names no subsystems; reactions are grouped by the subsystem or pathway that their identifiers have in BiGG, VMH, KEGG or MetaCyc, so a group may be only a fragment of its pathway.

1. Fatty acid  CoA ligase  hexadecanoate, EC 6.2.1.3
   ATP + Coenzyme A + Hexadecanoate (n-C16:0) -> AMP + Palmitoyl-CoA (n-C16:0CoA) + Diphosphate  (cytosol)
   Genes: WP_019553508.1 or WP_019554545.1

2. Fatty acid  CoA ligase  hexadecenoate
   ATP + Coenzyme A + Hexadecenoate (n-C16:1) -> AMP + Hexadecenoyl-CoA (n-C16:1CoA) + Diphosphate  (cytosol)
   Genes: WP_019553508.1 or WP_019554545.1

3. Fatty acid  CoA ligase  octadecenoate
   ATP + Coenzyme A + Octadecenoate (n-C18:1) -> AMP + Octadecenoyl-CoA (n-C18:1CoA) + Diphosphate  (cytosol)
   Genes: WP_019553508.1 or WP_019554545.1

Genes: WP_019553508.1, WP_019554545.1